MapMan bin: Secondary metabolism > phenolics > p-coumaroyl-CoA biosynthesis > phenylalanine ammonia lyase activity > phenylalanine ammonia lyase (PAL)
Species: Arabidopsis thaliana
Database: MapMan bin assignment (PLAZA 5.0)
Identifier: 9.2.1.1.1
Parent bin: Secondary metabolism > phenolics > p-coumaroyl-CoA biosynthesis > phenylalanine ammonia lyase activity

Genes assigned to this bin (4):
PAL4, PAL1, PAL2, PAL3
